A KEGG organism pathway
Organism: Paracoccus aminophilus (Prokaryotes > Bacteria > Alphaproteobacteria > Paracoccus)
Genes are placed on KEGG's reference pathway by orthology. The organism may not use every step.

Reaction sequence 1
(1) Pyruvate + Thiamin diphosphate => 2-(alpha-Hydroxyethyl)thiamine diphosphate. Pyruvate + Thiamin diphosphate <=> 2-(alpha-Hydroxyethyl)thiamine diphosphate + CO2 (R00014, EC 1.2.4.1). Catalysed by pyruvate dehydrogenase E1 component subunit alpha: JCM7686_1055; pyruvate dehydrogenase E1 component subunit beta: JCM7686_1054.
(2) 2-(alpha-Hydroxyethyl)thiamine diphosphate + Enzyme N6-(lipoyl)lysine <=> [Dihydrolipoyllysine-residue acetyltransferase] S-acetyldihydrolipoyllysine + Thiamin diphosphate (R03270, EC 1.2.4.1). Catalysed by pyruvate dehydrogenase E1 component subunit alpha: JCM7686_1055; pyruvate dehydrogenase E1 component subunit beta: JCM7686_1054.
(3) [Dihydrolipoyllysine-residue acetyltransferase] S-acetyldihydrolipoyllysine <=> Acetyl-CoA + Enzyme N6-(dihydrolipoyl)lysine. Acetyl-CoA + Enzyme N6-(dihydrolipoyl)lysine <=> CoA + [Dihydrolipoyllysine-residue acetyltransferase] S-acetyldihydrolipoyllysine (R02569, EC 2.3.1.12). Catalysed by pyruvate dehydrogenase E2 component (dihydrolipoyllysine-residue acetyltransferase): JCM7686_1053.
- Alternative to steps 1-3: Pyruvate => Acetyl-CoA. Pyruvate + CoA + NAD+ <=> Acetyl-CoA + CO2 + NADH + H+ (R00209, EC 1.2.1.104). Catalysed by pyruvate dehydrogenase E1 component subunit alpha: JCM7686_1055; pyruvate dehydrogenase E1 component subunit beta: JCM7686_1054; dihydrolipoyl dehydrogenase: JCM7686_2588, JCM7686_3331, JCM7686_2526; pyruvate dehydrogenase E2 component (dihydrolipoyllysine-residue acetyltransferase): JCM7686_1053.
(4) Enzyme N6-(dihydrolipoyl)lysine <=> Enzyme N6-(lipoyl)lysine. Enzyme N6-(dihydrolipoyl)lysine + NAD+ <=> Enzyme N6-(lipoyl)lysine + NADH + H+ (R07618, EC 1.8.1.4). Catalysed by dihydrolipoyl dehydrogenase: JCM7686_2588, JCM7686_3331, JCM7686_2526.

Reaction sequence 2
(1) Acetyl-CoA <=> Acetyl phosphate. Acetyl-CoA + Orthophosphate <=> CoA + Acetyl phosphate (R00230, EC 2.3.1.8). Catalysed by phosphate acetyltransferase: JCM7686_pAMI8p188.
(2) Acetyl phosphate <=> Acetate. ATP + Acetate <=> ADP + Acetyl phosphate (R00315, EC 2.7.2.1). Catalysed by acetate kinase: JCM7686_pAMI8p187.

Reaction sequence 3
(1) Phosphoenolpyruvate + CO2 => Oxaloacetate. Orthophosphate + Oxaloacetate <=> H2O + Phosphoenolpyruvate + CO2 (R00345, EC 4.1.1.31). Catalysed by phosphoenolpyruvate carboxylase: JCM7686_2769.
(2) Oxaloacetate <=> (S)-Malate. (S)-Malate + NAD+ <=> Oxaloacetate + NADH + H+ (R00342, EC 1.1.1.37). Catalysed by malate dehydrogenase: JCM7686_2576.

Reaction sequence 4
(1) (S)-Malate <=> Pyruvate + CO2. (S)-Malate + NADP+ <=> Pyruvate + CO2 + NADPH + H+ (R00216, EC 1.1.1.40). Catalysed by malate dehydrogenase (oxaloacetate-decarboxylating)(NADP+): JCM7686_2485, JCM7686_3116.
(2) Pyruvate <=> Phosphoenolpyruvate. ATP + Pyruvate + Orthophosphate <=> AMP + Phosphoenolpyruvate + Diphosphate (R00206, EC 2.7.9.1). Catalysed by pyruvate, orthophosphate dikinase: JCM7686_2602.

Further reactions
- Phosphoenolpyruvate => Pyruvate. ATP + Pyruvate <=> ADP + Phosphoenolpyruvate (R00200, EC 2.7.1.40). Catalysed by pyruvate kinase: JCM7686_0404.
- Acetate <=> Acetyl adenylate. ATP + Acetate <=> Diphosphate + Acetyl adenylate (R00316, EC 6.2.1.1). Catalysed by acetyl-CoA synthetase: JCM7686_1982.
- Acetyl adenylate <=> Acetyl-CoA. Acetyl adenylate + CoA <=> AMP + Acetyl-CoA (R00236, EC 6.2.1.1). Catalysed by acetyl-CoA synthetase: JCM7686_1982.
- Acetyl-CoA => Acetoacetyl-CoA. 2 Acetyl-CoA <=> CoA + Acetoacetyl-CoA (R00238, EC 2.3.1.9). Catalysed by acetyl-CoA C-acetyltransferase: JCM7686_0627, JCM7686_0515, JCM7686_0317, JCM7686_pAMI5p171.
- Acetyl-CoA => (S)-Malate. (S)-Malate + CoA <=> Acetyl-CoA + H2O + Glyoxylate (R00472, EC 2.3.3.9). Catalysed by malate synthase: JCM7686_1627, JCM7686_pAMI6p120.
- Pyruvate => Oxaloacetate. ATP + Pyruvate + HCO3- <=> ADP + Orthophosphate + Oxaloacetate (R00344, EC 6.4.1.1). Catalysed by pyruvate carboxylase: JCM7686_0561.
- Acetate <=> Acetyl-CoA. Succinyl-CoA + Acetate <=> Acetyl-CoA + Succinate (R10343, EC 2.8.3.18). Catalysed by succinyl-CoA:acetate CoA-transferase: JCM7686_0928.
- Acetyl-CoA => Malonyl-CoA. ATP + Acetyl-CoA + HCO3- <=> ADP + Orthophosphate + Malonyl-CoA (R00742, EC 6.4.1.2). Catalysed by acetyl-CoA carboxylase, biotin carboxylase subunit: JCM7686_1574; acetyl-CoA carboxylase carboxyl transferase subunit alpha: JCM7686_3051; acetyl-CoA carboxylase carboxyl transferase subunit beta: JCM7686_0551; acetyl-CoA carboxylase biotin carboxyl carrier protein: JCM7686_1573; acetyl-CoA/propionyl-CoA/long-chain acyl-CoA carboxylase, biotin carboxylase, biotin carboxyl carrier protein: JCM7686_pAMI4p084.
- Acetyl-CoA => alpha-Isopropylmalate. alpha-Isopropylmalate + CoA <=> Acetyl-CoA + 3-Methyl-2-oxobutanoic acid + H2O (R01213, EC 2.3.3.13). Catalysed by 2-isopropylmalate synthase: JCM7686_1639, JCM7686_1604.
- Pyruvate <=> (R)-Lactate. (R)-Lactate + Quinone <=> Pyruvate + Hydroquinone (R11591, EC 1.1.5.12). Catalysed by D-lactate dehydrogenase (quinone): JCM7686_pAMI4p048.
- (R)-Lactate => Pyruvate. (R)-Lactate + 2 Ferricytochrome c <=> Pyruvate + 2 Ferrocytochrome c + 2 H+ (R00197, EC 1.1.2.4). Catalysed by D-lactate dehydrogenase (cytochrome): JCM7686_2446.
- (R)-Lactate <=> Pyruvate. (R)-Lactate + NAD+ <=> Pyruvate + NADH + H+ (R00704, EC 1.1.1.28). Catalysed by D-lactate dehydrogenase (quinone): JCM7686_pAMI4p048.
- Oxaloacetate <=> Phosphoenolpyruvate. ATP + Oxaloacetate <=> ADP + Phosphoenolpyruvate + CO2 (R00341, EC 4.1.1.49). Catalysed by phosphoenolpyruvate carboxykinase (ATP): JCM7686_0645.
- Phosphoenolpyruvate => Pyruvate. Nucleoside triphosphate + Pyruvate <=> NDP + Phosphoenolpyruvate (R02320, EC 2.7.1.40). Catalysed by pyruvate kinase: JCM7686_0404.
- (S)-Malate <=> Fumarate. (S)-Malate <=> Fumarate + H2O (R01082, EC 4.2.1.2). Catalysed by fumarate hydratase, class II: JCM7686_0865.
- (S)-Lactate => Pyruvate. (S)-Lactate + 2 Ferricytochrome c <=> Pyruvate + 2 Ferrocytochrome c + 2 H+ (R00196, EC 1.1.2.3). Catalysed by L-lactate dehydrogenase (cytochrome): JCM7686_2208.
- Acetaldehyde <=> Acetate. Acetaldehyde + NAD+ + H2O <=> Acetate + NADH + H+ (R00710, EC 1.2.1.3). Catalysed by aldehyde dehydrogenase (NAD+): JCM7686_1806, JCM7686_1762, JCM7686_1061, JCM7686_3330, JCM7686_3319, JCM7686_pAMI1p045, JCM7686_pAMI6p027.
- Acetaldehyde <=> Acetate. Acetaldehyde + NADP+ + H2O <=> Acetate + NADPH + H+ (R00711, EC 1.2.1.-). Catalysed by aldehyde dehydrogenase: JCM7686_3396.
- Ethanol <=> Acetaldehyde. Ethanol + NAD+ <=> Acetaldehyde + NADH + H+ (R00754, EC 1.1.1.1). Catalysed by S-(hydroxymethyl)glutathione dehydrogenase / alcohol dehydrogenase: JCM7686_0086.
- (R)-S-Lactoylglutathione => (R)-Lactate. (R)-S-Lactoylglutathione + H2O <=> Glutathione + (R)-Lactate (R01736, EC 3.1.2.6). Catalysed by hydroxyacylglutathione hydrolase: JCM7686_2154.
- (R)-Lactaldehyde <=> Methylglyoxal. (R)-Lactaldehyde + NAD+ <=> Methylglyoxal + NADH + H+ (R02527, EC 1.1.1.79). Catalysed by glyoxylate/hydroxypyruvate reductase: JCM7686_1610.
- (R)-S-Lactoylglutathione <=> Methylglyoxal. (R)-S-Lactoylglutathione <=> Glutathione + Methylglyoxal (R02530, EC 4.4.1.5). Catalysed by lactoylglutathione lyase: JCM7686_2885, JCM7686_pAMI4p051.

Compounds on the reference map, across all species
Pyruvate; Acetyl-CoA; Acetate; Oxaloacetate; Succinate; Formate; Thiamin diphosphate; Phosphoenolpyruvate; Malonyl-CoA; Acetaldehyde; Fumarate; (S)-Malate; (S)-Lactate; Acetyl phosphate; (R)-Lactate; Acetoacetyl-CoA; (S)-Lactaldehyde; Ethanol; Methylglyoxal; (R)-Lactaldehyde; (R)-2-Hydroxybutane-1,2,4-tricarboxylate; (R)-2-Ethylmalate; alpha-Isopropylmalate; Acetylenedicarboxylate; (R)-S-Lactoylglutathione; 2-Hydroxyethylenedicarboxylate; 2-(alpha-Hydroxyethyl)thiamine diphosphate; Acetyl adenylate; 2-Propylmalate; Enzyme N6-(lipoyl)lysine; Enzyme N6-(dihydrolipoyl)lysine; [Dihydrolipoyllysine-residue acetyltransferase] S-acetyldihydrolipoyllysine

This pathway is Pyruvate metabolism - Paracoccus aminophilus.
KEGG pathway pami00620
Class: Metabolism > Carbohydrate metabolism

Modules complete in this genome
- Phosphate acetyltransferase-acetate kinase pathway, acetyl-CoA => acetate (M00579)
- CAM (Crassulacean acid metabolism), dark (M00168)
- Pyruvate oxidation, pyruvate => acetyl-CoA (M00307)
- CAM (Crassulacean acid metabolism), light (M00169)

Related pathways
- Glycolysis / Gluconeogenesis; Citrate cycle (TCA cycle); Fatty acid biosynthesis; Alanine, aspartate and glutamate metabolism; Glycine, serine and threonine metabolism; Valine, leucine and isoleucine biosynthesis; Lysine biosynthesis; Glyoxylate and dicarboxylate metabolism; Propanoate metabolism; Butanoate metabolism; Nicotinate and nicotinamide metabolism
